Organism: Halomonas fontilapidosi. Proteins placed by automatic annotation (unreviewed entries).

Member: long-chain-acyl-CoA dehydrogenase (EC 1.3.8.8); medium-chain acyl-CoA dehydrogenase (EC 1.3.8.7). Genes: FHR95_001126 (A0A7W5DJ93)
  a long-chain 2,3-saturated fatty acyl-CoA + oxidized [electron-transfer flavoprotein] + H(+) = a long-chain (2E)-enoyl-CoA + reduced [electron-transfer flavoprotein] [RHEA:17721]
  a medium-chain 2,3-saturated fatty acyl-CoA + oxidized [electron-transfer flavoprotein] + H(+) = a medium-chain (2E)-enoyl-CoA + reduced [electron-transfer flavoprotein] [RHEA:14477]
Member: acetyl-CoA C-acyltransferase (EC 2.3.1.16). Genes: fadA (FHR95_003394, A0A7W5DMX4)
  an acyl-CoA + acetyl-CoA = a 3-oxoacyl-CoA + CoA [RHEA:21564]
Member: 3-hydroxyacyl-CoA dehydrogenase (EC 1.1.1.35). Genes: FHR95_003393 (A0A7W5DMS8)
  a (3S)-3-hydroxyacyl-CoA + NAD(+) = a 3-oxoacyl-CoA + NADH + H(+) [RHEA:22432]

Pathway: fatty acid beta-oxidation (lipid metabolism) in Halomonas fontilapidosi.
